A KEGG organism pathway
Organism: Borrelia miyamotoi CT14D4 (Prokaryotes > Bacteria > Spirochaetota > Borrelia)
Genes are placed on KEGG's reference pathway by orthology. The organism may not use every step.

[Reactions]
  L-Tyrosine => L-Tyrosyl-tRNA(Tyr). ATP + L-Tyrosine + tRNA(Tyr) <=> AMP + Diphosphate + L-Tyrosyl-tRNA(Tyr) (R02918, EC 6.1.1.1). Catalysed by tyrosyl-tRNA synthetase: RJ61_01780.
  L-Alanine => L-Alanyl-tRNA. ATP + L-Alanine + tRNA(Ala) <=> AMP + Diphosphate + L-Alanyl-tRNA (R03038, EC 6.1.1.7). Catalysed by alanyl-tRNA synthetase: RJ61_01060.
  L-Arginine => L-Arginyl-tRNA(Arg). ATP + L-Arginine + tRNA(Arg) <=> AMP + Diphosphate + L-Arginyl-tRNA(Arg) (R03646, EC 6.1.1.19). Catalysed by arginyl-tRNA synthetase: RJ61_02890.
  L-Asparagine => L-Asparaginyl-tRNA(Asn). ATP + L-Asparagine + tRNA(Asn) <=> AMP + Diphosphate + L-Asparaginyl-tRNA(Asn) (R03648, EC 6.1.1.22). Catalysed by asparaginyl-tRNA synthetase: RJ61_00485.
  L-Asparaginyl-tRNA(Asn) => L-Aspartyl-tRNA(Asn). L-Asparaginyl-tRNA(Asn) + L-Glutamate + Orthophosphate + ADP <=> L-Aspartyl-tRNA(Asn) + L-Glutamine + ATP + H2O (R04212, EC 6.3.5.6). Catalysed by aspartyl-tRNA(Asn)/glutamyl-tRNA(Gln) amidotransferase subunit A: RJ61_01660; aspartyl-tRNA(Asn)/glutamyl-tRNA(Gln) amidotransferase subunit B: RJ61_01655; aspartyl-tRNA(Asn)/glutamyl-tRNA(Gln) amidotransferase subunit C: RJ61_01665.
  L-Cysteine => L-Cysteinyl-tRNA(Cys). ATP + L-Cysteine + tRNA(Cys) <=> AMP + Diphosphate + L-Cysteinyl-tRNA(Cys) (R03650, EC 6.1.1.16). Catalysed by cysteinyl-tRNA synthetase: cysS (RJ61_02915).
  Glutaminyl-tRNA => L-Glutamyl-tRNA(Gln). Glutaminyl-tRNA + L-Glutamate + Orthophosphate + ADP <=> L-Glutamyl-tRNA(Gln) + L-Glutamine + ATP + H2O (R03905, EC 6.3.5.7). Catalysed by aspartyl-tRNA(Asn)/glutamyl-tRNA(Gln) amidotransferase subunit A: RJ61_01660; aspartyl-tRNA(Asn)/glutamyl-tRNA(Gln) amidotransferase subunit B: RJ61_01655; aspartyl-tRNA(Asn)/glutamyl-tRNA(Gln) amidotransferase subunit C: RJ61_01665.
  Glycine => Glycyl-tRNA(Gly). ATP + Glycine + tRNA(Gly) <=> AMP + Diphosphate + Glycyl-tRNA(Gly) (R03654, EC 6.1.1.14). Catalysed by glycyl-tRNA synthetase: RJ61_01785.
  L-Histidine => L-Histidyl-tRNA(His). ATP + L-Histidine + tRNA(His) <=> AMP + Diphosphate + L-Histidyl-tRNA(His) (R03655, EC 6.1.1.21). Catalysed by histidyl-tRNA synthetase: RJ61_00660.
  L-Leucine => L-Leucyl-tRNA. ATP + L-Leucine + tRNA(Leu) <=> AMP + Diphosphate + L-Leucyl-tRNA (R03657, EC 6.1.1.4). Catalysed by leucyl-tRNA synthetase: RJ61_01220.
  L-Lysine => L-Lysyl-tRNA. ATP + L-Lysine + tRNA(Lys) <=> AMP + Diphosphate + L-Lysyl-tRNA (R03658, EC 6.1.1.6). Catalysed by lysyl-tRNA synthetase, class I: RJ61_03230.
  L-Methionine => L-Methionyl-tRNA. ATP + L-Methionine + tRNA(Met) <=> AMP + Diphosphate + L-Methionyl-tRNA (R03659, EC 6.1.1.10). Catalysed by methionyl-tRNA synthetase: RJ61_02860.
  L-Methionyl-tRNA + 10-Formyltetrahydrofolate <=> Tetrahydrofolate + N-Formylmethionyl-tRNA (R03940, EC 2.1.2.9). Catalysed by methionyl-tRNA formyltransferase: RJ61_00305.
  L-Phenylalanine => L-Phenylalanyl-tRNA(Phe). ATP + L-Phenylalanine + tRNA(Phe) <=> AMP + Diphosphate + L-Phenylalanyl-tRNA(Phe) (R03660, EC 6.1.1.20). Catalysed by phenylalanyl-tRNA synthetase alpha chain: pheS (RJ61_02520); phenylalanyl-tRNA synthetase beta chain: RJ61_02525.
  L-Proline => L-Prolyl-tRNA(Pro). ATP + L-Proline + tRNA(Pro) <=> AMP + Diphosphate + L-Prolyl-tRNA(Pro) (R03661, EC 6.1.1.15). Catalysed by prolyl-tRNA synthetase: RJ61_01940.
  L-Serine => L-Seryl-tRNA(Ser). ATP + L-Serine + tRNA(Ser) <=> AMP + Diphosphate + L-Seryl-tRNA(Ser) (R03662, EC 6.1.1.11). Catalysed by seryl-tRNA synthetase: RJ61_01080.
  L-Threonine => L-Threonyl-tRNA(Thr). ATP + L-Threonine + tRNA(Thr) <=> AMP + Diphosphate + L-Threonyl-tRNA(Thr) (R03663, EC 6.1.1.3). Catalysed by threonyl-tRNA synthetase: RJ61_03550.
  L-Tryptophan => L-Tryptophanyl-tRNA(Trp). ATP + L-Tryptophan + tRNA(Trp) <=> AMP + Diphosphate + L-Tryptophanyl-tRNA(Trp) (R03664, EC 6.1.1.2). Catalysed by tryptophanyl-tRNA synthetase: RJ61_00020.
  L-Aspartate => L-Aspartyl-tRNA(Asp). tRNA(Asp) + L-Aspartate + ATP <=> L-Aspartyl-tRNA(Asp) + Diphosphate + AMP (R05577, EC 6.1.1.12). Catalysed by aspartyl-tRNA synthetase: aspS (RJ61_02175).
  L-Glutamate => L-Glutamyl-tRNA(Glu). tRNA(Glu) + L-Glutamate + ATP <=> L-Glutamyl-tRNA(Glu) + Diphosphate + AMP (R05578, EC 6.1.1.17). Catalysed by glutamyl-tRNA synthetase: RJ61_01790.
  L-Serine => L-Seryl-tRNA(Sec). ATP + L-Serine + tRNA(Sec) <=> AMP + Diphosphate + L-Seryl-tRNA(Sec) (R08218, EC 6.1.1.11). Catalysed by seryl-tRNA synthetase: RJ61_01080.

[Other genes on the map]
  RJ61_02060: tRNA-Ala [K14218]
  RJ61_02255: tRNA-Arg [K14219]
  RJ61_02965: tRNA-Arg [K14219]
  RJ61_03680: tRNA-Arg [K14219]
  RJ61_03060: tRNA-Asn [K14220]
  RJ61_03090: tRNA-Asp [K14221]
  RJ61_00955: tRNA-Cys [K14222]
  RJ61_03890: tRNA-Gln [K14223]
  RJ61_02975: tRNA-Gly [K14225]
  RJ61_00230: tRNA-Gly [K14225]
  RJ61_02960: tRNA-His [K14226]
  RJ61_02055: tRNA-Ile [K14227]
  RJ61_02805: tRNA-Leu [K14228]
  RJ61_01215: tRNA-Leu [K14228]
  RJ61_02970: tRNA-Leu [K14228]
  RJ61_03755: tRNA-Leu [K14228]
  RJ61_02620: tRNA-Lys [K14229]
  RJ61_02625: tRNA-Lys [K14229]
  RJ61_03030: tRNA-Met [K14230]
  RJ61_03005: tRNA-Met [K14230]
  RJ61_01020: tRNA-Met [K14230]
  RJ61_00975: tRNA-Phe [K14231]
  RJ61_03675: tRNA-Pro [K14232]
  RJ61_02240: tRNA-Ser [K14233]
  RJ61_02245: tRNA-Ser [K14233]
  RJ61_02260: tRNA-Ser [K14233]
  RJ61_01910: tRNA-Thr [K14234]
  RJ61_03485: tRNA-Thr [K14234]
  RJ61_01900: tRNA-Trp [K14235]
  RJ61_03490: tRNA-Tyr [K14236]
  RJ61_03380: tRNA-Val [K14237]

Name of this pathway: Aminoacyl-tRNA biosynthesis - Borrelia miyamotoi CT14D4
KEGG pathway bmiy00970
Class: Genetic Information Processing > Translation
